A KEGG organism pathway
Organism: Nonlabens sp. MB-3u-79 (Prokaryotes > Bacteria > Bacteroidota > Nonlabens)
Projected from a reference pathway through KEGG orthologs, so not all of it need apply to this organism.

## Reactions
5-Fluoromuconolactone => 2-Maleylacetate. 5-Fluoromuconolactone + H2O <=> 2-Maleylacetate + Hydrofluoric acid (R08120, EC 3.1.1.45). Catalysed by carboxymethylenebutenolidase: CW736_12785.
4-Fluoromuconolactone => 2-Maleylacetate. 4-Fluoromuconolactone + H2O <=> 2-Maleylacetate + Hydrofluoric acid (R08121, EC 3.1.1.45). Catalysed by carboxymethylenebutenolidase: CW736_12785.

Name of this pathway: Fluorobenzoate degradation - Nonlabens sp. MB-3u-79
KEGG pathway nob00364
Class: Metabolism > Xenobiotics biodegradation and metabolism
